EMBL GEMs Loktanella salsilacus DSM 16199: genome-scale metabolic model of Loktanella salsilacus DSM 16199
Built automatically with CarveMe from the RefSeq genome (Machado et al. 2018, PMID 30192979).

The model has 1650 reactions, 1185 metabolites and 843 genes. Metabolites by compartment: cytosol 845, periplasm 196, extracellular space 144.
The model file names no subsystems; reactions are grouped by the subsystem or pathway that their identifiers have in BiGG, VMH, KEGG or MetaCyc, so a group may be only a fragment of its pathway.

Subsystems (reactions, genes):
- Exchange and demand reactions: 142, 0
- Glycerophospholipid metabolism: 125, 18
- Cofactor and Prosthetic Group Biosynthesis: 113, 97
- Transport, Inner Membrane: 109, 80
- Cell Envelope Biosynthesis: 109, 46
- Alternate Carbon Metabolism: 105, 86
- Nucleotide Salvage Pathway: 96, 57
- Transport, Outer Membrane Porin: 77, 4
- Transport: 66, 64
- Membrane Lipid Metabolism: 57, 36
- Inorganic Ion Transport and Metabolism: 42, 37
- Arginine and proline metabolism: 31, 33
- Murein Recycling: 29, 23
- PHAs Metabolism: 24, 2
- Purine and Pyrimidine Biosynthesis: 21, 20
- Tyrosine, Tryptophan, and Phenylalanine Metabolism: 21, 24
- Glycolysis / Gluconeogenesis: 20, 25
- Transport, extracellular: 19, 14
- Oxidative Phosphorylation: 17, 27
- Valine, leucine, and isoleucine metabolism: 15, 18
- Methionine Metabolism: 15, 15
- Lipopolysaccharide Biosynthesis / Recycling: 15, 11
- Reactions with no subsystem: 14, 11
- Transport, Outer Membrane: 13, 6
- Folate Metabolism: 13, 11
- Threonine and Lysine Metabolism: 13, 13
- Pentose phosphate pathway: 13, 11
- Nitrogen metabolism: 12, 9
- Histidine metabolism: 12, 13
- Cysteine Metabolism: 11, 17
- Carbohydrates and related molecules: 11, 8
- Murein Biosynthesis: 11, 10
- Pyruvate metabolism: 10, 10
- Citric Acid Cycle: 10, 9
- Glycine and Serine Metabolism: 10, 11
- Amino acids and related molecules: 9, 6
- Membrane Metabolism: 9, 1
- 4 hydroxyphenylacetate catabolism: 6, 2
- Tyrosine metabolism: 6, 4
- Nucleotides and nucleic acids: 6, 5
- Aromatic Compounds Degradation, B Ketoadipate pathway: 6, 7
- Lipids: 6, 4
- Sulfur metabolism: 6, 5
- Lysine metabolism: 6, 6
- Butanoate metabolism: 5, 3
- Central Metabolism: 5, 7
- Glutamate metabolism: 5, 7
- Anaplerotic Reactions: 5, 7
- NAD Metabolism: 5, 4
- Aromatic Compound degradation: 4, 3
- Alanine and Aspartate Metabolism: 4, 8
- Methylglyoxal Metabolism: 4, 6
- Glycine, serine and threonine metabolism: 4, 5
- Amino Acid Metabolism: 4, 5
- Fatty Acid Metabolism: 4, 0
- Valine, leucine and isoleucine degradation: 4, 2
- Fatty acid synthesis: 4, 2
- Fructose and mannose metabolism: 4, 2
- Phosphate and sulfur: 4, 2
- Galactose metabolism: 4, 1
- Glyoxylate and dicarboxylate metabolism: 4, 7
- Fatty Acid Degradation: 3, 5
- Vitamins and Cofactor Biosynthesis: 3, 3
- Nucleotide Metabolism: 3, 3
- TCA cycle: 3, 5
- Pyrimidine catabolism: 3, 3
- Polyprenyl Metabolism: 3, 2
- Fatty acid activation: 3, 4
- Glycine, serine, alanine, and threonine metabolism: 3, 3
- Mannan Metabolism: 3, 1
- Propanoate metabolism: 2, 2
- Nucleotides: 2, 2
- Glycerolipid metabolism: 2, 3
- Redox Metabolism: 2, 4
- Tryptophan metabolism: 2, 4
- Other Amino Acid Metabolism: 2, 2
- Pyrimidine metabolism: 2, 2
- Folate biosynthesis: 2, 1
- Riboflavin metabolism: 2, 3
- Energy Metabolism: 2, 1
- Glyoxylate Metabolism: 2, 3
- Sugar Metabolism: 2, 2
- Biomass and maintenance functions: 2, 3
- Gluconeogenesis: 2, 1
- Phenylalanine metabolism: 2, 1
- Respiration: 2, 2
- Pentose and glucuronate interconversions: 2, 1
- Glycogen and sucrose metabolism: 2, 1
- Benzoate degradation: 1, 2
- Urea cycle and metabolism of amino groups: 1, 1
- Purine metabolism (De novo): 1, 2
- Stickland Reaction: 1, 1
- Alternate Carbon and Nitrogen source, Amines and Polyamines Metabolism: 1, 1
- Wood Ljungadhl Pathway: 1, 1
- Membrane bioenergetics: 1, 0
- Photosynthesis: 1, 0
- Glycolysis: 1, 0
- Putative Transporters: 1, 0
- One carbon pool by folate: 1, 2
- Purine metabolism: 1, 1
- Citrate cycle (TCA cycle): 1, 1
- Fatty acid elongation: 1, 2
- Channel-type facilitator: 1, 5
- Anaplerotic Pathway: 1, 0
- Starch and sucrose metabolism: 1, 2
- Inositol phosphate metabolism: 1, 0
- 1 2 Propanediol Catabolism: 1, 1
- Inositol Metabolism: 1, 1
- Other: 1, 0
- Vitamin B6 metabolism: 1, 1
- Pyridoxine Metabolism: 1, 1
- PEP-dependent transporter: 1, 0
- Secondary transporters: 1, 1
- Cofactor Metabolism: 1, 1
- Alanine, aspartate and glutamate metabolism: 1, 2
- Oxidoreduction of electron transfer metabolites: 1, 1
- SUCC transport: 1, 1
- Cofactor and Prosthetic Group Metabolism: 1, 3
- Thiamine metabolism: 1, 1
- UREA CYCLE: 1, 3
- Transport, ABC system: 1, 5

Biomass reaction Biomass reaction: 0.000215957 10-Formyltetrahydrofolate + 0.497466 L-Alanine + 0.000215957 S-Adenosyl-L-methionine + 0.286451 L-Arginine + 0.233442 L-Asparagine + 0.233442 L-Aspartate + 52.4155 ATP + 0.00504062 Calcium + 0.00504062 Chloride + 0.000557809 Coenzyme A + 9.68419e-05 Co2+ + 0.129292 CTP + 0.000686609 Cu2+ + 0.0886878 L-Cysteine + 0.0253397 DATP + 0.0261638 DCTP + 0.0261638 DGTP + 0.0253397 DTTP + 0.000215957 Flavin adenine dinucleotide oxidized + 0.00650293 Fe2+ + 0.00756142 Fe3+ + 0.254849 L-Glutamine + 0.254849 L-Glutamate + 0.59329 Glycine + 0.208303 GTP + 47.0666 H2O + 0.0917461 L-Histidine + 0.281354 L-Isoleucine + 0.189029 Potassium + 0.436303 L-Leucine + 0.332324 L-Lysine + 0.148832 L-Methionine + 0.00840103 Magnesium + 0.000215957 5,10-Methylenetetrahydrofolate + 0.000669178 Mn2+ + 9.68419e-05 Menaquinol 8 + 0.00177318 Nicotinamide adenine dinucleotide + 0.000432883 Nicotinamide adenine dinucleotide phosphate + 0.179414 L-Phenylalanine + 0.214074 L-Proline + 0.000215957 Pyridoxal 5'-phosphate + 0.000215957 Riboflavin + 0.208977 L-Serine + 0.004201 Sulfate + 0.000215957 5,6,7,8-Tetrahydrofolate + 0.000215957 Thiamine diphosphate + 0.245675 L-Threonine + 0.0550478 L-Tryptophan + 0.133541 L-Tyrosine + 0.0968419 Undecaprenyl-diphospho-N-acetylmuramoyl-(N-acetylglucosamine)-L-ala-D-glu-meso-2,6-diaminopimeloyl-D-ala-D-ala + 0.139553 UTP + 0.409798 L-Valine + 0.000330231 Zinc => 52.2462 ADP + 52.2462 H+ + 52.242 Phosphate + 0.749462 Diphosphate